# Riboflavin metabolism - Neodiprion virginianus
KEGG pathway nvg00740
Organism: Neodiprion virginianus (Eukaryotes > Animals > Insects > Hymenoptera)
Genes are placed on KEGG's reference pathway by orthology. The organism may not use every step.
Only part of this genome's gene assignments is listed here.
Class: Metabolism > Metabolism of cofactors and vitamins

## Reactions
FMN => FAD. ATP + FMN <=> Diphosphate + FAD (R00161, EC 2.7.7.2). Catalysed by FAD synthetase: 124301158, 124303803.
FMN => Riboflavin. FMN + H2O <=> Riboflavin + Orthophosphate (R00548, EC 3.1.3.2). Catalysed by low molecular weight phosphotyrosine protein phosphatase: 124305358; lysosomal acid phosphatase: 124299698, 124303641.
Riboflavin => Reduced riboflavin. Reduced riboflavin + NADP+ <=> Riboflavin + NADPH + H+ (R05707, EC 1.5.1.30). Catalysed by biliverdin reductase / flavin reductase: 124305854.
FAD => FADH2. FAD + NADPH + H+ <=> FADH2 + NADP+ (R09520, EC 1.5.1.30). Catalysed by biliverdin reductase / flavin reductase: 124305854.
